Organism: Parendozoicomonas haliclonae. Proteins placed by automatic annotation (unreviewed entries).

Sub-pathway: L-histidine from 5-phospho-alpha-D-ribose 1-diphosphate
Step 1 of 9: ATP phosphoribosyltransferase (EC 2.4.2.17). Genes: hisG (EHSB41UT_00698, A0A1X7AG23)
  1-(5-phospho-beta-D-ribosyl)-ATP + diphosphate = 5-phospho-alpha-D-ribose 1-diphosphate + ATP [RHEA:18473]
Step 2 of 9: phosphoribosyl-ATP diphosphatase (EC 3.6.1.31). Genes: hisE (EHSB41UT_00565, A0A1X7AEV1)
  1-(5-phospho-beta-D-ribosyl)-ATP + H2O = 1-(5-phospho-beta-D-ribosyl)-5'-AMP + diphosphate + H(+) [RHEA:22828]
Step 3 of 9: phosphoribosyl-AMP cyclohydrolase (EC 3.5.4.19); phosphoribosyl-ATP diphosphatase (EC 3.6.1.31). Genes: hisI (EHSB41UT_00564, A0A1X7AFP6)
  1-(5-phospho-beta-D-ribosyl)-5'-AMP + H2O = 1-(5-phospho-beta-D-ribosyl)-5-[(5-phospho-beta-D-ribosylamino)methylideneamino]imidazole-4-carboxamide [RHEA:20049]
  1-(5-phospho-beta-D-ribosyl)-ATP + H2O = 1-(5-phospho-beta-D-ribosyl)-5'-AMP + diphosphate + H(+) [RHEA:22828]
Step 5 of 9: imidazole glycerol-phosphate synthase (EC 4.3.2.10). Genes: hisF (EHSB41UT_03948, A0A1X7ARW3)
  5-[(5-phospho-1-deoxy-D-ribulos-1-ylimino)methylamino]-1-(5-phospho-beta-D-ribosyl)imidazole-4-carboxamide + L-glutamine = D-erythro-1-(imidazol-4-yl)glycerol 3-phosphate + 5-amino-1-(5-phospho-beta-D-ribosyl)imidazole-4-carboxamide + L-glutamate + H(+) [RHEA:24793]
Step 5 of 9: imidazole glycerol-phosphate synthase (EC 4.3.2.10); glutaminase (EC 3.5.1.2). Genes: hisH1 (EHSB41UT_03949, A0A1X7APY2)
  5-[(5-phospho-1-deoxy-D-ribulos-1-ylimino)methylamino]-1-(5-phospho-beta-D-ribosyl)imidazole-4-carboxamide + L-glutamine = D-erythro-1-(imidazol-4-yl)glycerol 3-phosphate + 5-amino-1-(5-phospho-beta-D-ribosyl)imidazole-4-carboxamide + L-glutamate + H(+) [RHEA:24793]
  L-glutamine + H2O = L-glutamate + NH4(+) [RHEA:15889]
Step 6 of 9: imidazoleglycerol-phosphate dehydratase (EC 4.2.1.19). Genes: hisB (EHSB41UT_03950, A0A1X7APZ1)
  D-erythro-1-(imidazol-4-yl)glycerol 3-phosphate = 3-(imidazol-4-yl)-2-oxopropyl phosphate + H2O [RHEA:11040]
Step 7 of 9: histidinol-phosphate transaminase (EC 2.6.1.9). Genes: hisC2 (EHSB41UT_01269, A0A1X7AGY6)
  L-histidinol phosphate + 2-oxoglutarate = 3-(imidazol-4-yl)-2-oxopropyl phosphate + L-glutamate [RHEA:23744]
Step 9 of 9: histidinol dehydrogenase (EC 1.1.1.23). Genes: hisD (EHSB41UT_00697, A0A1X7AFV3)
  L-histidinol + 2 NAD(+) + H2O = L-histidine + 2 NADH + 3 H(+) [RHEA:20641]

Not placed at a step:
Other members. Genes: hisZ (EHSB41UT_02650, A0A1X7ALA4)

Pathway: L-histidine biosynthesis (amino-acid biosynthesis) in Parendozoicomonas haliclonae.
